# Chloroalkane and chloroalkene degradation - Beijerinckia indica
KEGG pathway bid00625
Organism: Beijerinckia indica (Prokaryotes > Bacteria > Alphaproteobacteria > Beijerinckia)
Genes are placed on KEGG's reference pathway by orthology. The organism may not use every step.
Class: Metabolism > Xenobiotics biodegradation and metabolism

Reactions
  2-Chloroethanol => Chloroacetaldehyde. 2-Chloroethanol + 2 Ferricytochrome c <=> Chloroacetaldehyde + 2 Ferrocytochrome c + 2 H+ (R05285, EC 1.1.2.8). Catalysed by alcohol dehydrogenase (cytochrome c): Bind_3639.
  Chloroacetaldehyde => Chloroacetic acid. Chloroacetaldehyde + NAD+ + H2O <=> Chloroacetic acid + NADH + H+ (R05286, EC 1.2.1.3). Catalysed by aldehyde dehydrogenase (NAD+): Bind_0041.
  Chloroacetic acid => Glycolate. Chloroacetic acid + H2O <=> Glycolate + Hydrochloric acid (R05287, EC 3.8.1.2, 3.8.1.3). Catalysed by 2-haloacid dehalogenase: Bind_0461, Bind_1310; haloacetate dehalogenase: Bind_0971, Bind_3459.
  trans-3-Chloro-2-propene-1-ol => trans-3-Chloroallyl aldehyde. trans-3-Chloro-2-propene-1-ol + NAD+ <=> trans-3-Chloroallyl aldehyde + NADH + H+ (R05233, EC 1.1.1.1). Catalysed by S-(hydroxymethyl)glutathione dehydrogenase / alcohol dehydrogenase: Bind_2495; alcohol dehydrogenase, propanol-preferring: Bind_0774, Bind_0909.
  trans-3-Chloroallyl aldehyde => trans-3-Chloroacrylic acid. trans-3-Chloroallyl aldehyde + H2O <=> trans-3-Chloroacrylic acid + 2 H+ (R05237, EC 1.2.1.3). Catalysed by aldehyde dehydrogenase (NAD+): Bind_0041.
  cis-3-Chloro-2-propene-1-ol => cis-3-Chloroallyl aldehyde. cis-3-Chloro-2-propene-1-ol + NAD+ <=> cis-3-Chloroallyl aldehyde + NADH + H+ (R05234, EC 1.1.1.1). Catalysed by S-(hydroxymethyl)glutathione dehydrogenase / alcohol dehydrogenase: Bind_2495; alcohol dehydrogenase, propanol-preferring: Bind_0774, Bind_0909.
  cis-3-Chloroallyl aldehyde => cis-3-Chloroacrylic acid. cis-3-Chloroallyl aldehyde + H2O <=> cis-3-Chloroacrylic acid + 2 H+ (R05238, EC 1.2.1.3). Catalysed by aldehyde dehydrogenase (NAD+): Bind_0041.
  Acetylene => Ethylene. Acetylene + Reduced ferredoxin + 2 H+ + ATP + H2O <=> Ethylene + Oxidized ferredoxin + ADP + Orthophosphate (R05496, EC 1.18.6.1). Catalysed by nitrogenase molybdenum-iron protein alpha chain: Bind_0474; nitrogenase iron protein NifH: Bind_0473; nitrogenase molybdenum-iron protein beta chain: Bind_0475, Bind_1607.
